# Vesicle trafficking > vesicle tethering > RAB5-RAB7-dependent pathway > MON1-CCZ1 RAB7 nucleotide exchange factor complex > component *(CCZ1)

Organism: Solanum tuberosum
Source: MapMan bin assignment (Mercator4 v7, UniTato)

Genes assigned to this bin (1):
- Soltu.DM.02G005820

Identifier: 22.7.5.5.2
Parent bin: Vesicle trafficking > vesicle tethering > RAB5-RAB7-dependent pathway > MON1-CCZ1 RAB7 nucleotide exchange factor complex
